Organism: Mus musculus (translated from human by orthology)
Evidence: text mining, prediction, high-throughput screens or automatic expansion of pathway diagrams; not curated as such by hand

Text-mined or predicted regulation:
Nkx3-2 (Homeobox protein Nkx-3.2) induces transcription of [this gene product] [GEREDB; PMID 11180960]
Rela (Transcription factor p65) induces transcription of [this gene product] [ExTRI; PMID 21035559]
Rora (Nuclear receptor ROR-alpha) induces transcription of [this gene product] [ExTRI; PMID 24158497]
Runx1 induces transcription of [this gene product] [ExTRI; PMID 22040971]
Transcription factors without a cited paper, each regulates transcription of [this gene product]: Ctbp2 [ENCODE-proximal]; Ctcf, Foxa1, Gata3, Stat1 [PAZAR, DoRothEA confidence D]; Gli1 [ARACNe-GTEx, KEGG, DoRothEA confidence D]

Target: Wnt5a
Identifier: P22725
Protein name: Protein Wnt-5a